Organism: Paenibacillus vortex V453. Proteins placed by automatic annotation (unreviewed entries).

Sub-pathway: sulfite from sulfate
Step 1 of 3: sulfate adenylyltransferase (EC 2.7.7.4). Genes: sat (PVOR_30954, A0A2R9SLJ3)
  sulfate + ATP + H(+) = adenosine 5'-phosphosulfate + diphosphate [RHEA:18133]

Sub-pathway: hydrogen sulfide from sulfite (NADPH route)
Step 1 of 1: assimilatory sulfite reductase (NADPH) (EC 1.8.1.2). Genes: cysI (PVOR_18754, A0A2R9SU38)
  hydrogen sulfide + 3 NADP(+) + 3 H2O = sulfite + 3 NADPH + 4 H(+) [RHEA:13801]

Pathway: hydrogen sulfide biosynthesis (sulfur metabolism) in Paenibacillus vortex V453.
